EMBL GEMs Celeribacter neptunius DSM 26471: Alanine and Aspartate Metabolism
Organism: Celeribacter neptunius DSM 26471
9 reactions and 10 genes.
The model file names no subsystems; reactions are grouped by the subsystem or pathway that their identifiers have in BiGG, VMH, KEGG or MetaCyc, so a group may be only a fragment of its pathway.

reaction | equation | compartment | EC | gene rule | PMID
Alanine racemase | L-Alanine <=> D-Alanine | cytosol | 5.1.1.1 | WP_090056261.1 | -
D-Amino acid dehydrogenase | D-Alanine + FAD + H2O => FADH2 + Ammonium + Pyruvate | cytosol | 1.4.99.1 | WP_090060017.1 | -
E L-alanine-alpha-keto acid aminotransferase | L-Alanine + Oxaloacetate <=> L-Aspartate + Pyruvate | cytosol | 2.6.1.12 | WP_090059603.1 | -
Asparagine synthase (glutamine-hydrolysing) | L-Aspartate + ATP + L-Glutamine + H2O => AMP + L-Asparagine + L-Glutamate + H+ + Diphosphate | cytosol | 6.3.5.4 | WP_090061259.1 | -
L-asparaginase | L-Asparagine + H2O => L-Aspartate + Ammonium | cytosol | 3.5.1.38 | WP_090059565.1 | -
Asparagine synthetase | L-Aspartate + ATP + Ammonium => AMP + L-Asparagine + H+ + Diphosphate | cytosol | 6.3.1.1 | WP_090059565.1 | -
L-aspartate oxidase | L-Aspartate + H2O + O2 => Hydrogen peroxide + Ammonium + Oxaloacetate | cytosol | 1.4.3.2 | WP_090060291.1 | -
Aspartate transaminase | 2-Oxoglutarate + L-Aspartate <=> L-Glutamate + Oxaloacetate | cytosol | 2.6.1.1 | WP_090055682.1 or WP_090058377.1 or WP_090058922.1 or WP_090059603.1 or WP_090062733.1 | -
L-asparaginase | L-Asparagine + H2O => L-Aspartate + Ammonium | periplasm | 3.5.1.38 | WP_090059565.1 | -